Organism: Weissella thailandensis. Proteins placed by automatic annotation (unreviewed entries).

Sub-pathway: (S)-tetrahydrodipicolinate from L-aspartate
Step 1 of 4: aspartate kinase (EC 2.7.2.4). Genes: FOL01_0624 (A0A1L6RAF0)
  L-aspartate + ATP = 4-phospho-L-aspartate + ADP [RHEA:23776]
Step 2 of 4: aspartate-semialdehyde dehydrogenase (EC 1.2.1.11). Genes: asd (FOL01_0632, A0A1L6RAA6)
  L-aspartate 4-semialdehyde + phosphate + NADP(+) = 4-phospho-L-aspartate + NADPH + H(+) [RHEA:24284]
Step 3 of 4: 4-hydroxy-tetrahydrodipicolinate synthase (EC 4.3.3.7). Genes: dapA (FOL01_0629, A0A1L6RAG1)
  L-aspartate 4-semialdehyde + pyruvate = (2S,4S)-4-hydroxy-2,3,4,5-tetrahydrodipicolinate + H2O + H(+) [RHEA:34171]

Sub-pathway: L-lysine from DL-2,6-diaminopimelate
Step 1 of 1: diaminopimelate decarboxylase (EC 4.1.1.20). Genes: lysA (FOL01_0626, A0A1L6RAD1)
  meso-2,6-diaminopimelate + H(+) = L-lysine + CO2 [RHEA:15101]

Sub-pathway: LL-2,6-diaminopimelate from (S)-tetrahydrodipicolinate (acetylase route)
Step 1 of 3: tetrahydrodipicolinate N-acetyltransferase (EC 2.3.1.89). Genes: dapH (FOL01_0627, A0A1L6RAB8)
  (S)-2,3,4,5-tetrahydrodipicolinate + acetyl-CoA + H2O = L-2-acetamido-6-oxoheptanedioate + CoA [RHEA:13085]
Step 3 of 3: N-acetyldiaminopimelate deacetylase (EC 3.5.1.47). Genes: FOL01_0628 (A0A1L6RAA0)
  N-acetyl-(2S,6S)-2,6-diaminopimelate + H2O = (2S,6S)-2,6-diaminopimelate + acetate [RHEA:20405]

Sub-pathway: LL-2,6-diaminopimelate from (S)-tetrahydrodipicolinate (succinylase route)
Step 3 of 3: succinyl-diaminopimelate desuccinylase (EC 3.5.1.18). Genes: FOL01_1651 (A0A1L6RDF2)
  N-succinyl-(2S,6S)-2,6-diaminopimelate + H2O = (2S,6S)-2,6-diaminopimelate + succinate [RHEA:22608]

Pathway: L-lysine biosynthesis via DAP pathway (amino-acid biosynthesis) in Weissella thailandensis.
